Pathway: Bacterial secretion system - Sphingosinicella microcystinivorans
KEGG pathway smic03070
Organism: Sphingosinicella microcystinivorans (Prokaryotes > Bacteria > Alphaproteobacteria > Sphingosinicella)
The steps and any description are KEGG's general ones. This genome's genes are matched to them by orthology.
Class: Environmental Information Processing > Membrane transport

Gram-negative bacteria secrete a wide range of proteins whose functions include biogenesis of organelles, such as pilli and flagella, nutrient acquisition, virulence, and efflux of drugs and other toxins. Six distinct secretion systems have been shown to mediate protein export through the inner and outer membranes of Gram-negative bacteria. These pathways are highly conserved throughout the Gram-negative bacterial species. In Gram-positive bacteria, secreted proteins are commonly translocated across the single membrane by the Sec pathway or the two-arginine (Tat) pathway.

Genes:
  SmB9_24420: type I secretion protein TolC [K12340]
  pulD (SmB9_18880): type II secretion system protein GspD [K02453]
  SmB9_18870: hypothetical protein [K02452]
  pulF (SmB9_18900): type II secretion system protein GspF [K02455]
  xcsG (SmB9_18910): type II secretion system protein GspG [K02456]
  SmB9_18920: type II secretion system protein GspH [K02457]
  SmB9_18930: hypothetical protein [K02458]
  xcsJ (SmB9_18940): type II secretion system protein GspJ [K02459]
  SmB9_18950: type II secretion system protein K [K02460]
  SmB9_18960: hypothetical protein [K02461]
  SmB9_18970: hypothetical protein [K02462]
  xcsE (SmB9_18890): type II secretion system protein GspE [K02454; EC 7.4.2.8]
  SmB9_29790: hypothetical protein [K03072]
  secF (SmB9_29780): protein-export membrane protein SecF [K03074]
  secE (SmB9_15830): protein translocase subunit SecE [K03073]
  secG (SmB9_25810): preprotein translocase subunit SecG [K03075]
  secY (SmB9_13180): protein translocase subunit SecY [K03076]
  SmB9_29800: preprotein translocase subunit YajC [K03210]
  yidC (SmB9_15070): membrane protein insertase YidC [K03217]
  secA (SmB9_12910): protein translocase subunit SecA [K03070; EC 7.4.2.8]
  SmB9_12420: hypothetical protein [K03110]
  SmB9_06430: hypothetical protein [K03071]
  ffh (SmB9_12470): signal recognition particle protein [K03106; EC 3.6.5.4]
  tatA (SmB9_35180): Sec-independent protein translocase protein TatA [K03116]
  SmB9_35170: hypothetical protein [K03117]
  tatC (SmB9_35160): Sec-independent protein translocase protein TatC [K03118]
  SmB9_37770: conjugal transfer protein TraG [K03205; EC 7.4.2.8]
